Methionine and cysteine metabolism in Acinetobacter guillouiae KCTC 23200
Subsystem of AGORA2 Acinetobacter guillouiae KCTC 23200, a genome-scale metabolic model of Acinetobacter guillouiae KCTC 23200, version 2.01. It holds 17 reactions and 17 genes.

- 5 Methyltetrahydropteroyltri L glutamate + S-Adenosyl-L-homocysteine + H+ ⇌ S-Adenosyl-L-methionine + Tetrahydropteroyltri L glutamate in the cytosol. Methyltransferase (EC 2.1.1.-), encoded by TR14_RS01190.
- S-Adenosyl-L-homocysteine + H2O ⇌ Adenosine + L-homocysteine in the cytosol. Adenosylhomocysteinase (EC 3.3.1.1), encoded by TR14_RS19240.
- O-Acetyl-L-homoserine + Reduced thioredoxin + thiosulfate(2-) ⇌ Acetate + H+ + L-homocysteine + Sulfite + Oxidized thioredoxin in the cytosol. O-Acetyl-L-homoserine acetate-lyase (EC 2.5.1.49), encoded by TR14_RS16890 or TR14_RS09515.
- O-Acetyl-L-serine + Reduced thioredoxin + thiosulfate(2-) ⇌ Acetate + L-cysteine + H+ + Sulfite + Oxidized thioredoxin in the cytosol. cysteine synthase (Thiosulfate) (EC 2.5.1.47), encoded by TR14_RS21010.
- L-cysteine + H2O → Hydrogen sulfide + Ammonium + Pyruvate in the cytosol. Cysteine Desulfhydrase (EC 4.4.1.1), encoded by TR14_RS17480 or TR14_RS10620.
- O-Acetyl-L-homoserine + Hydrogen sulfide → Acetate + H+ + L-homocysteine in the cytosol. O-acetylhomoserine (thiol)-lyase (EC 2.5.1.49), encoded by TR14_RS09515 or TR14_RS16890.
- 5-Methyltetrahydrofolate + L-homocysteine ⇌ H+ + L-methionine + 5,6,7,8-Tetrahydrofolate in the cytosol. 5-MethyltetrahydrofolateL-homocysteine S-methyltransferase (EC 2.1.1.13), encoded by TR14_RS01390.
- ATP + H2O + L-methionine → S-Adenosyl-L-methionine + phosphate + Diphosphate in the cytosol. Methionine Adenosyltransferase (EC 2.5.1.6), encoded by TR14_RS11590.
- L-Methionine Sulfoxide + Reduced thioredoxin ⇌ H2O + L-methionine + Oxidized thioredoxin in the cytosol. L-methionine-S-oxide reductase, reversible (EC 1.8.4.13, 1.8.4.14), encoded by TR14_RS05410.
- 5 Methyltetrahydropteroyltri L glutamate + L-homocysteine → L-methionine + Tetrahydropteroyltri L glutamate in the cytosol. 5 methyltetrahydropteroyltriglutamate homocysteine S methyltransferase (EC 2.1.1.14), encoded by TR14_RS01190.
- O-Acetyl-L-serine + Hydrogen sulfide → Acetate + L-cysteine + H+ in the cytosol. cysteine synthase (EC 2.5.1.47), encoded by TR14_RS21010 or TR14_RS10005.
- Hydrogen sulfide + O-Succinyl-L-homoserine → H+ + L-homocysteine + Succinate in the cytosol. O-succinylhomoserine lyase (H2S), irreversible (EC 4.2.99.9), encoded by TR14_RS16890 or TR14_RS09515.
- S-Adenosyl-L-homocysteine + H2O ⇌ Adenine + S-Ribosyl-L-homocysteine in the cytosol. S-adenosylhomocysteine nucleosidase reversible (EC 3.2.2.9), encoded by (TR14_RS13400 or TR14_RS15545) and (TR14_RS13400 or TR14_RS15545).
- L-cystathionine + H2O → L-homocysteine + Ammonium + Pyruvate in the cytosol. cystathionine b-lyase (EC 4.4.1.8), encoded by TR14_RS10620 or TR14_RS17480.
- Acetyl-CoA + L-homoserine ⇌ O-Acetyl-L-homoserine + CoA in the cytosol. homoserine O-trans-acetylase (EC 2.3.1.31), encoded by TR14_RS19925.
- Phosphoadenosine phosphosulfate + Reduced thioredoxin → 2 H+ + adenosine 3,5-bismonophosphate(4-) + Sulfite + Oxidized thioredoxin in the cytosol. RE3009C, encoded by TR14_RS06785 and TR14_RS06785.
- Acetyl-CoA + L-serine → O-Acetyl-L-serine + CoA in the cytosol. Serine acetyltransferase (EC 2.3.1.30), encoded by TR14_RS03180 or TR14_RS11070.